A KEGG organism pathway
Organism: Actinomarinicola tropica (Prokaryotes > Bacteria > Actinomycetota > Actinomarinicola)
The steps and any description are KEGG's general ones. This genome's genes are matched to them by orthology.

## Reaction sequence 1
1. Acetyl-[acyl-carrier protein] + Malonyl-[acyl-carrier protein] => Acetoacetyl-[acp]. Acetyl-[acyl-carrier protein] + Malonyl-[acyl-carrier protein] <=> Acetoacetyl-[acp] + CO2 + Acyl-carrier protein (R04355, EC 2.3.1.179). Catalysed by 3-oxoacyl-[acyl-carrier-protein] synthase II: GH723_10495.
2. Acetoacetyl-[acp] <=> (3R)-3-Hydroxybutanoyl-[acyl-carrier protein]. (3R)-3-Hydroxybutanoyl-[acyl-carrier protein] + NADP+ <=> Acetoacetyl-[acp] + NADPH + H+ (R04533, EC 1.1.1.100). Catalysed by 3-oxoacyl-[acyl-carrier protein] reductase: GH723_04660, fabG (GH723_10485), GH723_14385.
3. (3R)-3-Hydroxybutanoyl-[acyl-carrier protein] <=> But-2-enoyl-[acyl-carrier protein]. (3R)-3-Hydroxybutanoyl-[acyl-carrier protein] <=> But-2-enoyl-[acyl-carrier protein] + H2O (R04428, EC 4.2.1.59). Catalysed by 3-hydroxyacyl-[acyl-carrier-protein] dehydratase: fabZ (GH723_10510).
4. But-2-enoyl-[acyl-carrier protein] <=> Butyryl-[acp]. Butyryl-[acp] + NAD+ <=> But-2-enoyl-[acyl-carrier protein] + NADH + H+ (R04429, EC 1.3.1.9). Catalysed by enoyl-[acyl-carrier protein] reductase II: GH723_09295.
5. Butyryl-[acp] + Malonyl-[acyl-carrier protein] => 3-Oxohexanoyl-[acp]. Butyryl-[acp] + Malonyl-[acyl-carrier protein] <=> 3-Oxohexanoyl-[acp] + CO2 + Acyl-carrier protein (R04952, EC 2.3.1.179). Catalysed by 3-oxoacyl-[acyl-carrier-protein] synthase II: GH723_10495.
6. 3-Oxohexanoyl-[acp] <=> (3R)-3-Hydroxyhexanoyl-[acyl-carrier protein]. (3R)-3-Hydroxyhexanoyl-[acyl-carrier protein] + NADP+ <=> 3-Oxohexanoyl-[acp] + NADPH + H+ (R04953, EC 1.1.1.100). Catalysed by 3-oxoacyl-[acyl-carrier protein] reductase: GH723_04660, fabG, GH723_14385.
7. (3R)-3-Hydroxyhexanoyl-[acyl-carrier protein] <=> trans-Hex-2-enoyl-[acp]. (3R)-3-Hydroxyhexanoyl-[acyl-carrier protein] <=> trans-Hex-2-enoyl-[acp] + H2O (R04954, EC 4.2.1.59). Catalysed by 3-hydroxyacyl-[acyl-carrier-protein] dehydratase: fabZ.
8. trans-Hex-2-enoyl-[acp] <=> Hexanoyl-[acp]. Hexanoyl-[acp] + NAD+ <=> trans-Hex-2-enoyl-[acp] + NADH + H+ (R04955, EC 1.3.1.9). Catalysed by enoyl-[acyl-carrier protein] reductase II: GH723_09295.
9. Hexanoyl-[acp] + Malonyl-[acyl-carrier protein] => 3-Oxooctanoyl-[acp]. Hexanoyl-[acp] + Malonyl-[acyl-carrier protein] <=> 3-Oxooctanoyl-[acp] + CO2 + Acyl-carrier protein (R04957, EC 2.3.1.179). Catalysed by 3-oxoacyl-[acyl-carrier-protein] synthase II: GH723_10495.
10. 3-Oxooctanoyl-[acp] <=> (3R)-3-Hydroxyoctanoyl-[acyl-carrier protein]. (3R)-3-Hydroxyoctanoyl-[acyl-carrier protein] + NADP+ <=> 3-Oxooctanoyl-[acp] + NADPH + H+ (R04536, EC 1.1.1.100). Catalysed by 3-oxoacyl-[acyl-carrier protein] reductase: GH723_04660, fabG, GH723_14385.
11. (3R)-3-Hydroxyoctanoyl-[acyl-carrier protein] <=> trans-Oct-2-enoyl-[acp]. (3R)-3-Hydroxyoctanoyl-[acyl-carrier protein] <=> trans-Oct-2-enoyl-[acp] + H2O (R04537, EC 4.2.1.59). Catalysed by 3-hydroxyacyl-[acyl-carrier-protein] dehydratase: fabZ.
12. trans-Oct-2-enoyl-[acp] <=> Octanoyl-[acp]. Octanoyl-[acp] + NAD+ <=> trans-Oct-2-enoyl-[acp] + NADH + H+ (R04958, EC 1.3.1.9). Catalysed by enoyl-[acyl-carrier protein] reductase II: GH723_09295.
13. Octanoyl-[acp] + Malonyl-[acyl-carrier protein] => 3-Oxodecanoyl-[acp]. Octanoyl-[acp] + Malonyl-[acyl-carrier protein] <=> 3-Oxodecanoyl-[acp] + CO2 + Acyl-carrier protein (R04960, EC 2.3.1.179). Catalysed by 3-oxoacyl-[acyl-carrier-protein] synthase II: GH723_10495.
14. 3-Oxodecanoyl-[acp] <=> (3R)-3-Hydroxydecanoyl-[acyl-carrier protein]. (3R)-3-Hydroxydecanoyl-[acyl-carrier protein] + NADP+ <=> 3-Oxodecanoyl-[acp] + NADPH (R04534, EC 1.1.1.100). Catalysed by 3-oxoacyl-[acyl-carrier protein] reductase: GH723_04660, fabG, GH723_14385.
15. (3R)-3-Hydroxydecanoyl-[acyl-carrier protein] <=> trans-Dec-2-enoyl-[acp]. (3R)-3-Hydroxydecanoyl-[acyl-carrier protein] <=> trans-Dec-2-enoyl-[acp] + H2O (R04535, EC 4.2.1.59). Catalysed by 3-hydroxyacyl-[acyl-carrier-protein] dehydratase: fabZ.
16. trans-Dec-2-enoyl-[acp] <=> Decanoyl-[acp]. Decanoyl-[acp] + NAD+ <=> trans-Dec-2-enoyl-[acp] + NADH + H+ (R04961, EC 1.3.1.9). Catalysed by enoyl-[acyl-carrier protein] reductase II: GH723_09295.
17. Decanoyl-[acp] + Malonyl-[acyl-carrier protein] => 3-Oxododecanoyl-[acp]. Decanoyl-[acp] + Malonyl-[acyl-carrier protein] <=> 3-Oxododecanoyl-[acp] + CO2 + Acyl-carrier protein (R04963, EC 2.3.1.179). Catalysed by 3-oxoacyl-[acyl-carrier-protein] synthase II: GH723_10495.
18. 3-Oxododecanoyl-[acp] <=> (3R)-3-Hydroxydodecanoyl-[acyl-carrier protein]. (3R)-3-Hydroxydodecanoyl-[acyl-carrier protein] + NADP+ <=> 3-Oxododecanoyl-[acp] + NADPH + H+ (R04964, EC 1.1.1.100). Catalysed by 3-oxoacyl-[acyl-carrier protein] reductase: GH723_04660, fabG, GH723_14385.
19. (3R)-3-Hydroxydodecanoyl-[acyl-carrier protein] <=> trans-Dodec-2-enoyl-[acp]. (3R)-3-Hydroxydodecanoyl-[acyl-carrier protein] <=> trans-Dodec-2-enoyl-[acp] + H2O (R04965, EC 4.2.1.59). Catalysed by 3-hydroxyacyl-[acyl-carrier-protein] dehydratase: fabZ.
20. trans-Dodec-2-enoyl-[acp] <=> Dodecanoyl-[acyl-carrier protein]. Dodecanoyl-[acyl-carrier protein] + NAD+ <=> trans-Dodec-2-enoyl-[acp] + NADH + H+ (R04724, EC 1.3.1.9). Catalysed by enoyl-[acyl-carrier protein] reductase II: GH723_09295.
21. Dodecanoyl-[acyl-carrier protein] + Malonyl-[acyl-carrier protein] => 3-Oxotetradecanoyl-[acp]. Dodecanoyl-[acyl-carrier protein] + Malonyl-[acyl-carrier protein] <=> 3-Oxotetradecanoyl-[acp] + CO2 + Acyl-carrier protein (R04726, EC 2.3.1.179). Catalysed by 3-oxoacyl-[acyl-carrier-protein] synthase II: GH723_10495.
22. 3-Oxotetradecanoyl-[acp] <=> (3R)-3-Hydroxytetradecanoyl-[acyl-carrier protein]. (3R)-3-Hydroxytetradecanoyl-[acyl-carrier protein] + NADP+ <=> 3-Oxotetradecanoyl-[acp] + NADPH + H+ (R04566, EC 1.1.1.100). Catalysed by 3-oxoacyl-[acyl-carrier protein] reductase: GH723_04660, fabG, GH723_14385.
23. (3R)-3-Hydroxytetradecanoyl-[acyl-carrier protein] <=> trans-Tetradec-2-enoyl-[acp]. (3R)-3-Hydroxytetradecanoyl-[acyl-carrier protein] <=> trans-Tetradec-2-enoyl-[acp] + H2O (R04568, EC 4.2.1.59). Catalysed by 3-hydroxyacyl-[acyl-carrier-protein] dehydratase: fabZ.
24. trans-Tetradec-2-enoyl-[acp] <=> Tetradecanoyl-[acp]. Tetradecanoyl-[acp] + NAD+ <=> trans-Tetradec-2-enoyl-[acp] + NADH + H+ (R04966, EC 1.3.1.9). Catalysed by enoyl-[acyl-carrier protein] reductase II: GH723_09295.
25. Tetradecanoyl-[acp] + Malonyl-[acyl-carrier protein] => 3-Oxohexadecanoyl-[acp]. Tetradecanoyl-[acp] + Malonyl-[acyl-carrier protein] <=> 3-Oxohexadecanoyl-[acp] + CO2 + Acyl-carrier protein (R04968, EC 2.3.1.179). Catalysed by 3-oxoacyl-[acyl-carrier-protein] synthase II: GH723_10495.
26. 3-Oxohexadecanoyl-[acp] <=> (3R)-3-Hydroxypalmitoyl-[acyl-carrier protein]. (3R)-3-Hydroxypalmitoyl-[acyl-carrier protein] + NADP+ <=> 3-Oxohexadecanoyl-[acp] + NADPH + H+ (R04543, EC 1.1.1.100). Catalysed by 3-oxoacyl-[acyl-carrier protein] reductase: GH723_04660, fabG, GH723_14385.
27. (3R)-3-Hydroxypalmitoyl-[acyl-carrier protein] <=> trans-Hexadec-2-enoyl-[acp]. (3R)-3-Hydroxypalmitoyl-[acyl-carrier protein] <=> trans-Hexadec-2-enoyl-[acp] + H2O (R04544, EC 4.2.1.59). Catalysed by 3-hydroxyacyl-[acyl-carrier-protein] dehydratase: fabZ.
28. trans-Hexadec-2-enoyl-[acp] <=> Hexadecanoyl-[acp]. Hexadecanoyl-[acp] + NAD+ <=> trans-Hexadec-2-enoyl-[acp] + NADH + H+ (R04969, EC 1.3.1.9). Catalysed by enoyl-[acyl-carrier protein] reductase II: GH723_09295.

## Further reactions
  Acetyl-CoA <=> Malonyl-CoA. ATP + Acetyl-CoA + HCO3- <=> ADP + Orthophosphate + Malonyl-CoA (R00742, EC 6.4.1.2). Catalysed by acetyl-CoA carboxylase biotin carboxyl carrier protein: GH723_05065; acetyl-CoA/propionyl-CoA/long-chain acyl-CoA carboxylase, biotin carboxylase, biotin carboxyl carrier protein: GH723_12385.
  Acetyl-CoA + Malonyl-[acyl-carrier protein] => Acetoacetyl-[acp]. Acetyl-CoA + Malonyl-[acyl-carrier protein] <=> Acetoacetyl-[acp] + CoA + CO2 (R10707, EC 2.3.1.180). Catalysed by 3-oxoacyl-[acyl-carrier-protein] synthase III: fabH (GH723_10480).
  Hexadecanoic acid => Palmitoyl-CoA. ATP + Hexadecanoic acid + CoA <=> AMP + Palmitoyl-CoA + Diphosphate (R01280, EC 6.2.1.3). Catalysed by long-chain-fatty-acid---CoA ligase: GH723_00930, GH723_02225, GH723_05305, GH723_14520.
  Acyl-[acyl-carrier protein] + Malonyl-[acyl-carrier protein] => 3-Oxoacyl-[acyl-carrier protein]. Acyl-[acyl-carrier protein] + Malonyl-[acyl-carrier protein] <=> 3-Oxoacyl-[acyl-carrier protein] + CO2 + Acyl-carrier protein (R02768, EC 2.3.1.179). Catalysed by 3-oxoacyl-[acyl-carrier-protein] synthase II: GH723_10495.
  3-Oxoacyl-[acyl-carrier protein] <=> (3R)-3-Hydroxyacyl-[acyl-carrier protein]. (3R)-3-Hydroxyacyl-[acyl-carrier protein] + NADP+ <=> 3-Oxoacyl-[acyl-carrier protein] + NADPH + H+ (R02767, EC 1.1.1.100). Catalysed by 3-oxoacyl-[acyl-carrier protein] reductase: GH723_04660, fabG, GH723_14385.
  (3R)-3-Hydroxyacyl-[acyl-carrier protein] <=> trans-2,3-Dehydroacyl-[acyl-carrier protein]. (3R)-3-Hydroxyacyl-[acyl-carrier protein] <=> trans-2,3-Dehydroacyl-[acyl-carrier protein] + H2O (R10208, EC 4.2.1.59). Catalysed by 3-hydroxyacyl-[acyl-carrier-protein] dehydratase: fabZ.
  trans-2,3-Dehydroacyl-[acyl-carrier protein] <=> Acyl-[acyl-carrier protein]. Acyl-[acyl-carrier protein] + NAD+ <=> trans-2,3-Dehydroacyl-[acyl-carrier protein] + NADH + H+ (R01403, EC 1.3.1.9). Catalysed by enoyl-[acyl-carrier protein] reductase II: GH723_09295.
  Hexadecanoyl-[acp] + Malonyl-[acyl-carrier protein] => 3-Oxostearoyl-[acp]. Hexadecanoyl-[acp] + Malonyl-[acyl-carrier protein] <=> 3-Oxostearoyl-[acp] + Acyl-carrier protein + CO2 (R07762, EC 2.3.1.179). Catalysed by 3-oxoacyl-[acyl-carrier-protein] synthase II: GH723_10495.
  3-Oxostearoyl-[acp] <=> (3R)-3-Hydroxyoctadecanoyl-[acyl-carrier protein]. 3-Oxostearoyl-[acp] + NADPH + H+ <=> (3R)-3-Hydroxyoctadecanoyl-[acyl-carrier protein] + NADP+ (R07763, EC 1.1.1.100). Catalysed by 3-oxoacyl-[acyl-carrier protein] reductase: GH723_04660, fabG, GH723_14385.
  (3R)-3-Hydroxyoctadecanoyl-[acyl-carrier protein] <=> (2E)-Octadecenoyl-[acp]. (3R)-3-Hydroxyoctadecanoyl-[acyl-carrier protein] <=> (2E)-Octadecenoyl-[acp] + H2O (R07764, EC 2.3.1.-, 4.2.1.-). Catalysed by 3-hydroxyacyl-[acyl-carrier-protein] dehydratase: fabZ.
  (2E)-Octadecenoyl-[acp] <=> Octadecanoyl-[acyl-carrier protein]. (2E)-Octadecenoyl-[acp] + NADH + H+ <=> Octadecanoyl-[acyl-carrier protein] + NAD+ (R07765, EC 1.3.1.9). Catalysed by enoyl-[acyl-carrier protein] reductase II: GH723_09295.
  Octadecanoyl-[acyl-carrier protein] => Oleoyl-[acyl-carrier protein]. Octadecanoyl-[acyl-carrier protein] + 2 Reduced ferredoxin + Oxygen + 2 H+ <=> Oleoyl-[acyl-carrier protein] + 2 Oxidized ferredoxin + 2 H2O (R03370, EC 1.14.19.2). Catalysed by acyl-[acyl-carrier protein] desaturase: GH723_00635.
  Hexadecanoyl-[acp] => Hexadecenoyl-[acyl-carrier protein]. Hexadecanoyl-[acp] + 2 Reduced ferredoxin + Oxygen + 2 H+ <=> Hexadecenoyl-[acyl-carrier protein] + 2 Oxidized ferredoxin + 2 H2O (R08161, EC 1.14.19.2). Catalysed by acyl-[acyl-carrier protein] desaturase: GH723_00635.
  Long-chain fatty acid => Long-chain acyl-CoA. ATP + Long-chain fatty acid + CoA <=> AMP + Diphosphate + Long-chain acyl-CoA (R00390, EC 6.2.1.3). Catalysed by long-chain-fatty-acid---CoA ligase: GH723_00930, GH723_02225, GH723_05305, GH723_14520.

## Other genes on the map
  GH723_06810: acyl carrier protein [K02078]
  acpP (GH723_10490): acyl carrier protein [K02078]
  GH723_16805: acyl carrier protein [K02078]

Name of this pathway: Fatty acid biosynthesis - Actinomarinicola tropica
KEGG pathway atq00061
Class: Metabolism > Lipid metabolism

## Modules complete in this genome
  beta-Oxidation, acyl-CoA synthesis (M00086)
  Fatty acid biosynthesis, elongation (M00083)
